One subsystem of EMBL GEMs Anaerocolumna jejuensis DSM 15929, a genome-scale metabolic model of Anaerocolumna jejuensis DSM 15929: 65 reactions and 2 genes.
The model file names no subsystems; reactions are grouped by the subsystem or pathway that their identifiers have in BiGG, VMH, KEGG or MetaCyc, so a group may be only a fragment of its pathway.

1. N-Acetyl-D-glucosamine transport via diffusion (extracellular to periplasm)
   N-Acetyl-D-glucosamine [extracellular space] ⇌ N-Acetyl-D-glucosamine [periplasm]

2. Acetate transport via diffusion (extracellular to periplasm)
   Acetate [extracellular space] ⇌ Acetate [periplasm]
   Genes: WP_084124257.1

3. Adenine transport via diffusion (extracellular to periplasm)
   Adenine [extracellular space] ⇌ Adenine [periplasm]

4. Arsenite transport via diffusion (extracellular to periplasm)
   Arsenite [extracellular space] ⇌ Arsenite [periplasm]

5. L-aspartate transport via diffusion (extracellular to periplasm)
   L-Aspartate [extracellular space] ⇌ L-Aspartate [periplasm]

6. Butyrate transport via diffusion (extracellular to periplasm)
   Butyrate (n-C4:0) [extracellular space] ⇌ Butyrate (n-C4:0) [periplasm]
   Genes: WP_084124257.1

7. Calcium (Ca+2) transport via diffusion (extracellular to periplasm), EC 3.6.3.8
   Calcium [extracellular space] ⇌ Calcium [periplasm]
   Genes: WP_084124257.1

8. Cadmium (Cd+2) transport via diffusion (extracellular to periplasm)
   Cadmium [extracellular space] ⇌ Cadmium [periplasm]
   Genes: WP_084124257.1

9. Chitobiose transport via diffusion (extracellular to periplasm)
   N,N'-diacetylchitobiose [extracellular space] ⇌ N,N'-diacetylchitobiose [periplasm]

10. Cellobiose transport transport via diffusion extracellular to periplasm
   Cellobiose [extracellular space] ⇌ Cellobiose [periplasm]
   Genes: WP_073277247.1

11. Cellobiose transport via permease
   Cellobiose [periplasm] → Cellobiose [cytosol]

12. Chloride (Cl-1) transport via diffusion (extracellular to periplasm)
   Chloride [extracellular space] ⇌ Chloride [periplasm]
   Genes: WP_084124257.1

13. CO2 transport via diffusion (extracellular to periplasm)
   CO2 [extracellular space] ⇌ CO2 [periplasm]
   Genes: WP_084124257.1

14. Cobalt (Co+2) transport via diffusion (extracellular to periplasm)
   Co2+ [extracellular space] ⇌ Co2+ [periplasm]
   Genes: WP_084124257.1

15. Copper (Cu+2) transport via diffusion (extracellular to periplasm)
   Cu2+ [extracellular space] ⇌ Cu2+ [periplasm]
   Genes: WP_084124257.1

16. Copper (Cu+1) transport via diffusion (extracellular to periplasm)
   Cu+ [extracellular space] ⇌ Cu+ [periplasm]
   Genes: WP_084124257.1

17. D-arabinose transport via diffusion (extracellular to periplasm)
   D Arabinose [extracellular space] ⇌ D Arabinose [periplasm]
   Genes: WP_073277247.1

18. Decanoate transport via diffusion (extracellular to periplasm)
   Decanoate (n-C10:0) [extracellular space] ⇌ Decanoate (n-C10:0) [periplasm]

19. Ethanol transport via diffusion (extracellular to periplasm)
   Ethanol [extracellular space] ⇌ Ethanol [periplasm]
   Genes: WP_084124257.1

20. Iron (II) transport via diffusion (extracellular to periplasm)
   Fe2+ [extracellular space] ⇌ Fe2+ [periplasm]
   Genes: WP_084124257.1

21. Iron (III) transport via diffusion (extracellular to periplasm)
   Fe3+ [extracellular space] ⇌ Fe3+ [periplasm]
   Genes: WP_084124257.1

22. Formate transport via diffusion (extracellular to periplasm)
   Formate [extracellular space] ⇌ Formate [periplasm]
   Genes: WP_084124257.1

23. Fructoselysine transporter via diffusion (extracellular)
   Fructoselysine [extracellular space] ⇌ Fructoselysine [periplasm]

24. Fumarate transport via diffusion (extracellular to periplasm)
   Fumarate [extracellular space] ⇌ Fumarate [periplasm]

25. Glycero-3-phosphocholine transport via diffusion (extracellular to periplasm)
   Sn-Glycero-3-phosphocholine [extracellular space] ⇌ Sn-Glycero-3-phosphocholine [periplasm]

26. D-gluconate transport via diffusion (extracellular to periplasm)
   D-Gluconate [extracellular space] ⇌ D-Gluconate [periplasm]

27. Glucose transport via diffusion (extracellular to periplasm)
   D-Glucose [extracellular space] ⇌ D-Glucose [periplasm]

28. D-glucuronat transport via diffusion (extracellular to periplasm)
   D-Glucuronate [extracellular space] ⇌ D-Glucuronate [periplasm]
   Genes: WP_084124257.1

29. Glycerol transport via diffusion (extracellular to periplasm)
   Glycerol [extracellular space] ⇌ Glycerol [periplasm]
   Genes: WP_084124257.1

30. H2O transport via diffusion (extracellular to periplasm)
   H2O [extracellular space] ⇌ H2O [periplasm]
   Genes: WP_084124257.1 (can also be spontaneous)

31. Hydrogen transport via diffusion (extracellular to periplasm)
   H2 [extracellular space] ⇌ H2 [periplasm]
   Genes: WP_084124257.1

32. Proton transport via diffusion (extracellular to periplasm)
   H+ [extracellular space] ⇌ H+ [periplasm]
   Genes: WP_084124257.1

33. Hypoxanthine transport via diffusion (extracellular to periplasm)
   Hypoxanthine [extracellular space] ⇌ Hypoxanthine [periplasm]
   Genes: WP_084124257.1

34. L-isoleucine transport via diffusion (extracellular to periplasm)
   L-Isoleucine [extracellular space] ⇌ L-Isoleucine [periplasm]
   Genes: WP_084124257.1

35. Potassium transport via diffusion (extracellular to periplasm)
   Potassium [extracellular space] ⇌ Potassium [periplasm]
   Genes: WP_084124257.1

36. Lactose transport via diffusion (extracellular to periplasm)
   Lactose [extracellular space] ⇌ Lactose [periplasm]

37. L-leucine transport via diffusion (extracellular to periplasm)
   L-Leucine [extracellular space] ⇌ L-Leucine [periplasm]
   Genes: WP_084124257.1

38. Lipoate transport via diffusion (extracellular to periplasm)
   Lipoate [extracellular space] ⇌ Lipoate [periplasm]

39. Malate transport via diffusion (extracellular to periplasm)
   L-Malate [extracellular space] ⇌ L-Malate [periplasm]

40. Melibiose transport via diffusion (extracellular to periplasm)
   Melibiose [extracellular space] ⇌ Melibiose [periplasm]

41. Methanol transport via diffusion (extracellular to periplasm)
   Methanol [extracellular space] ⇌ Methanol [periplasm]
   Genes: WP_084124257.1

42. Magnesium (Mg+2) transport via diffusion (extracellular to periplasm)
   Magnesium [extracellular space] ⇌ Magnesium [periplasm]
   Genes: WP_084124257.1

43. Manganese (Mn+2) transport via diffusion (extracellular to periplasm)
   Mn2+ [extracellular space] ⇌ Mn2+ [periplasm]
   Genes: WP_084124257.1

44. Molybdate transport via diffusion (extracellular to periplasm)
   Molybdate [extracellular space] ⇌ Molybdate [periplasm]
   Genes: WP_084124257.1

45. Sodium transport via diffusion (extracellular to periplasm)
   Sodium [extracellular space] ⇌ Sodium [periplasm]
   Genes: WP_084124257.1

46. Ammonia transport via diffusion (extracellular to periplasm)
   Ammonium [extracellular space] ⇌ Ammonium [periplasm]
   Genes: WP_084124257.1 (can also be spontaneous)

47. Nickel transport via diffusion (extracellular to periplasm)
   Nickel [extracellular space] ⇌ Nickel [periplasm]
   Genes: WP_084124257.1

48. Nitrite transport via diffusion (extracellular to periplasm)
   Nitrite [extracellular space] ⇌ Nitrite [periplasm]
   Genes: WP_084124257.1

49. Nitrate transport via diffusion (extracellular to periplasm)
   Nitrate [extracellular space] ⇌ Nitrate [periplasm]
   Genes: WP_084124257.1

50. Octanoate transport via diffusion (extracellular to periplasm)
   Octanoate (n-C8:0) [extracellular space] ⇌ Octanoate (n-C8:0) [periplasm]

51. Phosphate transport via diffusion (extracellular to periplasm)
   Phosphate [extracellular space] ⇌ Phosphate [periplasm]
   Genes: WP_084124257.1

52. Propionate transport via diffusion
   Propionate (n-C3:0) [extracellular space] ⇌ Propionate (n-C3:0) [periplasm]
   Genes: WP_084124257.1

53. Psicoselysine transporter via diffusion (extracellular)
   Psicoselysine [extracellular space] ⇌ Psicoselysine [periplasm]

54. Putrescine transport via diffusion (extracellular to periplasm)
   Putrescine [extracellular space] ⇌ Putrescine [periplasm]

55. Pyruvate transport via diffusion (extracellular to periplasm)
   Pyruvate [extracellular space] ⇌ Pyruvate [periplasm]
   Genes: WP_084124257.1

56. Raffinose transport transport via diffusion extracellular to periplasm
   Raffinose [extracellular space] ⇌ Raffinose [periplasm]
   Genes: WP_073277247.1

57. Ribose transport via diffusion (extracellular to periplasm)
   D-Ribose [extracellular space] ⇌ D-Ribose [periplasm]

58. Sulfite transport via diffusion (extracellular to periplasm)
   Sulfite [extracellular space] ⇌ Sulfite [periplasm]
   Genes: WP_084124257.1

59. Sulfate transport via diffusion (extracellular to periplasm)
   Sulfate [extracellular space] ⇌ Sulfate [periplasm]
   Genes: WP_084124257.1

60. Thiosulfate transport via diffusion (extracellular to periplasm)
   Thiosulfate [extracellular space] ⇌ Thiosulfate [periplasm]
   Genes: WP_084124257.1

61. Uracil transport via diffusion (extracellular to periplasm)
   Uracil [extracellular space] ⇌ Uracil [periplasm]

62. L-valine transport via diffusion (extracellular to periplasm)
   L-Valine [extracellular space] ⇌ L-Valine [periplasm]
   Genes: WP_084124257.1

63. D-xylose transport via diffusion (extracellular to periplasm)
   D-Xylose [extracellular space] ⇌ D-Xylose [periplasm]

64. L-xylulose transport via diffusion (extracellular to periplasm)
   L-Xylulose [extracellular space] ⇌ L-Xylulose [periplasm]

65. Zinc (Zn+2) transport via diffusion (extracellular to periplasm)
   Zinc [extracellular space] ⇌ Zinc [periplasm]
   Genes: WP_084124257.1

Genes: WP_084124257.1, WP_073277247.1

Subsystem: Transport, Outer Membrane Porin